One subsystem of AGORA2 Lactobacillus amylovorus GRL1118, a genome-scale metabolic model of Lactobacillus amylovorus GRL1118, version 2.01: 4 reactions and 2 genes.
Reactions are grouped by the subsystem they have in other AGORA2 strains.

- ATP + Biotin + proton -> Biotinyl-5-AMP + Diphosphate in the cytoplasm. Biotin-[Acetyl Coenzyme A-Carboxylase] Ligase (EC 6.2.1.11, 6.3.4.10, 6.3.4.11, 6.3.4.15, 6.3.4.9), encoded by LAB52_RS02440.
- Biotinyl-5-AMP + Diphosphate -> ATP + Biotin + proton in the cytoplasm. biotin-[acetyl-CoA-carboxylase] ligase, irreversible (EC 6.2.1.11, 6.3.4.9, 6.3.4.10, 6.3.4.11, 6.3.4.15), encoded by LAB52_RS02440.
- Apocarboxylase (Lys residue) + Biotinyl-5-AMP -> AMP + Holocarboxylase (biotin covalent bound to Lys residue of apoC) + proton in the cytoplasm. Holocarboxylase Synthestase (Biotin Protein Ligase), encoded by LAB52_RS02440.
- Holocarboxylase (biotin covalent bound to Lys residue of apoC) + ATP + Bicarbonate <-> ADP + Carboxybiotin-carboxyl-carrier protein + proton + hydrogenphosphate in the cytoplasm. biotin-carboxyl-carrier-protein:carbon-dioxide ligase (ADP-forming) (EC 6.3.4.14), encoded by purK.

Subsystem: Biotin metabolism